Organism: Endomicrobium proavitum Rsa215, genome GCF_001027545.1 (Other_Bacteria); 1 of 37 orthologous groups of one pathway present.

- MltE, Lytic murein transglycosylase or regulatory protein (may contain LysM/invasin domain), includes type III secretion system proteins IagB/IpgF/YsaH (COG0741): Epro_RS04250 (WP_052570741.1, 502 aa)
Not found in this genome: FlgN (COG3418), LcrH (COG6021), LcrQ (COG6030), SctA (COG6009), SctB (COG6010), SctD (COG6011), SctE (COG5613), SctF (COG6012), SctG (COG3126), SctI (COG6013), SctJ (COG4669), SctK (COG6014), SctL (COG1317), SctN (COG1157), SctO (COG6015), SctP (COG6016), SctQ (COG1886), SctR (COG4790), SctS (COG4794), SctT (COG4791), SctU (COG4792), SctV (COG4789), SctW (COG6017), SycN (COG6023), TyeA (COG6024), YlqH (COG2257), YopE (COG6025), YopH (COG5599), YopM (COG4886), YopP (COG6026), YopR (COG6028), YopT (COG6029), YscB (COG6020), YscE (COG6019), YscG (COG6018), YscX (COG6022)

Pathway or system: Type III secretion system.
